One subsystem of AGORA2 Gottschalkia acidurici 9a, a genome-scale metabolic model of Gottschalkia acidurici 9a, version 2.01: 4 reactions and 5 genes.
Reactions are grouped by the subsystem they have in other AGORA2 strains.

reaction | equation | compartment | EC | gene rule | PMID
diaminopimelate decarboxylase | meso-2,6-Diaminoheptanedioate + H+ -> CO2 + L-lysine | cytoplasm | 4.1.1.20 | Gottschalkia_acidurici_9a__.RAST.CDS.1209 | -
Lysine 2,3-aminomutase (EC 5.4.3.2) | L-lysine <-> (3S)-3,6-Diaminohexanoate | cytoplasm | 5.4.3.2 | Gottschalkia_acidurici_9a__.RAST.CDS.450 | -
lysine decarboxylase | H+ + L-lysine -> 1,5-Diaminopentane + CO2 | cytoplasm | 4.1.1.18 | Gottschalkia_acidurici_9a__.RAST.CDS.111 or Gottschalkia_acidurici_9a__.RAST.CDS.1846 or Gottschalkia_acidurici_9a__.RAST.CDS.143 | -
L-2-Amino-6-oxopimelate conversion to 2,3,4,5-Tetrahydrodipicolinate (spontaneous) | L-2-Amino-6-oxopimelate -> H2O + H+ + 2,3,4,5-Tetrahydrodipicolinate | cytoplasm | - | - | -

Genes: Gottschalkia_acidurici_9a__.RAST.CDS.1209, Gottschalkia_acidurici_9a__.RAST.CDS.450, Gottschalkia_acidurici_9a__.RAST.CDS.111, Gottschalkia_acidurici_9a__.RAST.CDS.1846, Gottschalkia_acidurici_9a__.RAST.CDS.143

Subsystem: Lysine metabolism